Organism: Paenibacillus montanisoli. Proteins placed by automatic annotation (unreviewed entries).

Sub-pathway: (R)-pantoate from 3-methyl-2-oxobutanoate
Step 1 of 2: 3-methyl-2-oxobutanoate hydroxymethyltransferase (EC 2.1.2.11). Genes: panB (DL346_13245, A0A328U8C2)
  (6R)-5,10-methylene-5,6,7,8-tetrahydrofolate + 3-methyl-2-oxobutanoate + H2O = 2-dehydropantoate + (6S)-5,6,7,8-tetrahydrofolate [RHEA:11824]
Step 2 of 2: 2-dehydropantoate 2-reductase (EC 1.1.1.169). Genes: DL346_15050 (A0A328U1Y0), DL346_03915 (A0A328U505), DL346_01705 (A0A328U658)
  (R)-pantoate + NADP(+) = 2-dehydropantoate + NADPH + H(+) [RHEA:16233]

Sub-pathway: beta-alanine from L-aspartate
Step 1 of 1: aspartate 1-decarboxylase (EC 4.1.1.11). Genes: panD (DL346_13235, A0A328U2Q2)
  L-aspartate + H(+) = beta-alanine + CO2 [RHEA:19497]

Sub-pathway: (R)-pantothenate from (R)-pantoate and beta-alanine
Step 1 of 1: pantoate--beta-alanine ligase (AMP-forming) (EC 6.3.2.1). Genes: panC (DL346_13240, A0A328U3H5)
  (R)-pantoate + beta-alanine + ATP = (R)-pantothenate + AMP + diphosphate + H(+) [RHEA:10912]

Pathway: (R)-pantothenate biosynthesis (cofactor biosynthesis) in Paenibacillus montanisoli.
